L-cysteine biosynthesis in Brevibacillus centrosporus

Class: Amino-acid biosynthesis. Proteins placed by automatic annotation (unreviewed entries).

Sub-pathway: L-cysteine from L-serine
Step 1 of 2: serine O-acetyltransferase (EC 2.3.1.30). Genes: SAMN05518846_12616 (A0A1I4DX87)
  L-serine + acetyl-CoA = O-acetyl-L-serine + CoA [RHEA:24560]
Step 2 of 2: cysteine synthase (EC 2.5.1.47). Genes: SAMN05518846_113172 (A0A1I3ZNH1), SAMN05518846_11671 (A0A1I4AYG1), SAMN05518846_12915 (A0A1I4E6P9)
  O-acetyl-L-serine + hydrogen sulfide = L-cysteine + acetate [RHEA:14829]
